AGORA2 Pseudomonas fluorescens Pf 5: Nitrogen metabolism
Organism: Pseudomonas fluorescens Pf 5
8 reactions and 5 genes.
Reactions are grouped by the subsystem they have in other AGORA2 strains.

1. carbamate hydro-lyase (CBMTHL), EC 4.2.1.104
   Cyanate + H2O -> Carbamate  (cytoplasm)
   Genes: PFL_RS07520

2. carbamate hydro-lyase (CBMTHL2), EC 4.2.1.104
   Carbamate + 2 H+ <-> CO2 + Ammonium  (cytoplasm)
   Genes: PFL_RS07520

3. Cyanate C-N-lyase (CYNTCNL)
   Cyanate + H+ + Bicarbonate <-> Carbamate + CO2  (cytoplasm)
   Genes: PFL_RS07520

4. Cytochrome cd1 nitrite reductase (EC:1.7.2.1) (NIR)
   Ferricytochrome c + H2O + Nitric oxide <-> Ferrocytochrome C + 2 H+ + Nitrite  (cytoplasm)
   Genes: 220664.5.5616_43.peg

5. Reduced azurin oxygen oxidoreductase (OAZUROX)
   H2O + Nitric oxide + Oxidized azurin <-> 2 H+ + Nitrite + Reduced azurin  (cytoplasm)
   Genes: PFL_RS27895

6. nitric oxide dioxygenase (NODOx), EC 1.14.12.17
   NADH + 2 Nitric oxide + 2 O2 -> H+ + NAD+ + 2 Nitrate  (cytoplasm)
   Genes: 220664.5.5158_87.peg

7. nitric oxide dioxygenase (NODOy), EC 1.14.12.17
   NADPH + 2 Nitric oxide + 2 O2 -> H+ + NADP+ + 2 Nitrate  (cytoplasm)
   Genes: 220664.5.5158_87.peg

8. Ureidoglycolate hydrolase (UGLYCH), EC 3.5.3.19
   H2O + 2 H+ + (-)-Ureidoglycolate -> CO2 + glyoxylate + 2 Ammonium  (cytoplasm)
   Genes: PFL_RS22175